Methionine Metabolism in Mucilaginibacter polytrichastri RG4 7
Subsystem of EMBL GEMs Mucilaginibacter polytrichastri RG4 7, a genome-scale metabolic model of Mucilaginibacter polytrichastri RG4 7. It holds 19 reactions and 16 genes.
The model file names no subsystems; reactions are grouped by the subsystem or pathway that their identifiers have in BiGG, VMH, KEGG or MetaCyc, so a group may be only a fragment of its pathway.

1. Homoserine O trans acetylase, EC 2.3.1.31
   Acetyl-CoA + L-Homoserine <=> CoA + O Acetyl L homoserine  (cytosol)
   Genes: WP_074488945.1 or WP_074493251.1

2. O acetylhomoserine  thiol  lyase, EC 2.5.1.49
   Hydrogen sulfide + O Acetyl L homoserine => Acetate + H+ + L-Homocysteine  (cytosol)
   Genes: WP_074489212.1 or WP_074493251.1

3. Adenosylhomocysteinase, EC 3.3.1.1
   S-Adenosyl-L-homocysteine + H2O <=> Adenosine + L-Homocysteine  (cytosol)
   Genes: WP_074490931.1

4. Cystathionine beta synthase, EC 4.2.1.22
   L-Homocysteine + L-Serine => L-Cystathionine + H2O  (cytosol)
   Genes: WP_074488353.1

5. Cystathionine g lyase, EC 4.4.1.1
   L-Cystathionine + H2O => 2-Oxobutanoate + L-Cysteine + Ammonium  (cytosol)
   Genes: WP_074488947.1 or WP_074489212.1

6. Metb1, EC 2.5.1.48
   L-Cysteine + O Acetyl L homoserine => Acetate + L-Cystathionine + H+  (cytosol)
   Genes: WP_074489212.1

7. O-succinylhomoserine lyase (L-cysteine), EC 2.5.1.48
   L-Cysteine + O-Succinyl-L-homoserine => L-Cystathionine + H+ + Succinate  (cytosol)
   Genes: WP_074488947.1 or WP_074489212.1 or (WP_074489212.1 and WP_074489290.1)

8. Methionine synthase, EC 2.1.1.13
   5-Methyltetrahydrofolate + L-Homocysteine => H+ + L-Methionine + 5,6,7,8-Tetrahydrofolate  (cytosol)
   Genes: WP_074489982.1 or WP_074491464.1

9. Methionine adenosyltransferase, EC 2.5.1.6
   ATP + H2O + L-Methionine => S-Adenosyl-L-methionine + Phosphate + Diphosphate  (cytosol)
   Genes: WP_074492470.1

10. Cytosine 5 methyltransferase, EC 2.1.1.37
   S-Adenosyl-L-methionine + Cytosine <=> S-Adenosyl-L-homocysteine + H+ + 5-Methylcytosine  (cytosol)

11. Methionine g lyase, EC 4.4.1.11
   H2O + L-Methionine => 2-Oxobutanoate + Ammonium + Methanethiol  (cytosol)
   Genes: WP_074489290.1

12. Methionine oxidation (spontaneous)
   Hydrogen peroxide + L-Methionine => H2O + L-Methionine Sulfoxide  (cytosol)
   Genes: none (spontaneous)

13. L-methionine-S-oxide reductase, EC 1.8.4.14
   L-Methionine Sulfoxide + Reduced thioredoxin => H2O + L-Methionine + Oxidized thioredoxin  (cytosol)
   Genes: WP_074489154.1 or WP_074490601.1 or (WP_074488070.1 and WP_074489563.1)

14. Methionine oxidation 2 (spontaneous)
   Hydrogen peroxide + L-Methionine => H2O + L-methionine-R-sulfoxide  (cytosol)
   Genes: none (spontaneous)

15. L-methionine-R-sulfoxide reductase, EC 1.8.4.14
   L-methionine-R-sulfoxide + Reduced thioredoxin => H2O + L-Methionine + Oxidized thioredoxin  (cytosol)
   Genes: WP_074489154.1 or WP_074489562.1 or (WP_074488070.1 and WP_074490600.1)

16. METS, EC 2.1.1.13
   5-Methyltetrahydrofolate + L-Homocysteine => L-Methionine + 5,6,7,8-Tetrahydrofolate  (cytosol)
   Genes: WP_074489982.1 or WP_074491464.1

17. Homoserine O-succinyltransferase, EC 2.3.1.46
   L-Homoserine + Succinyl-CoA => CoA + O-Succinyl-L-homoserine  (cytosol)

18. O-succinylhomoserine lyase (H2S), EC 2.5.1.48
   Hydrogen sulfide + O-Succinyl-L-homoserine => H+ + L-Homocysteine + Succinate  (cytosol)
   Genes: WP_074488947.1 or WP_074489212.1 or WP_074493251.1

19. O succinylhomoserine lyase  elimination   reversible, EC 4.2.99.9
   H2O + O-Succinyl-L-homoserine => 2-Oxobutanoate + H+ + Ammonium + Succinate  (cytosol)
   Genes: WP_074488947.1 or WP_074489212.1 or (WP_074489212.1 and WP_074489290.1)

Genes: WP_074490931.1, WP_074489212.1, WP_074493251.1, WP_074488947.1, WP_074488353.1, WP_074488945.1, WP_074492470.1, WP_074489290.1, WP_074489982.1, WP_074491464.1, WP_074489154.1, WP_074490601.1, WP_074488070.1, WP_074489563.1, WP_074489562.1, WP_074490600.1